Lipid metabolism > phytosterol biosynthesis > plant sterol pathway > cyclopropylsterol isomerase (CPI)
Tripterygium wilfordii, MapMan bin assignment (PLAZA 5.0)

Identifier: 5.5.1.8
Parent bin: Lipid metabolism > phytosterol biosynthesis > plant sterol pathway

Genes assigned to this bin (2):
- TWI23G0755
- TWI39G1237
